Lipid metabolism > fatty acid synthesis > mitochondrial Type II fatty acid synthase (mtFAS) system > malonyl-CoA:ACP transacylase
Cyanidioschyzon merolae, MapMan bin assignment (Mercator4 X4, Ensembl Plants 39)

Identifier: 5.1.6.4
Parent bin: Lipid metabolism > fatty acid synthesis > mitochondrial Type II fatty acid synthase (mtFAS) system

Genes assigned to this bin (1):
- CYME_CMT420C (malonyl-CoA:Acyl carrier protein transacylase)
